Isopentenyl diphosphate biosynthesis via DXP pathway in Candidatus Accumulibacter phosphatis

Class: Isoprenoid biosynthesis. Proteins placed by automatic annotation (unreviewed entries).

Sub-pathway: isopentenyl diphosphate from 1-deoxy-D-xylulose 5-phosphate
Step 1 of 6: 1-deoxy-D-xylulose-5-phosphate reductoisomerase (EC 1.1.1.267). Genes: dxr (ACCUM_3662, A0A5S4EHB0), dxr (ACCUM_1029, A0A5S4F4C0)
  2-C-methyl-D-erythritol 4-phosphate + NADP(+) = 1-deoxy-D-xylulose 5-phosphate + NADPH + H(+) [RHEA:13717]
Step 2 of 6: 2-C-methyl-D-erythritol 4-phosphate cytidylyltransferase (EC 2.7.7.60). Genes: ispD (ACCUM_2100, A0A5S4EI54)
  2-C-methyl-D-erythritol 4-phosphate + CTP + H(+) = 4-CDP-2-C-methyl-D-erythritol + diphosphate [RHEA:13429]
Step 3 of 6: 4-(cytidine 5'-diphospho)-2-C-methyl-D-erythritol kinase (EC 2.7.1.148). Genes: ispE (ACCUM_4103, A0A5S4EMI2)
  4-CDP-2-C-methyl-D-erythritol + ATP = 4-CDP-2-C-methyl-D-erythritol 2-phosphate + ADP + H(+) [RHEA:18437]
Step 4 of 6: 2-C-methyl-D-erythritol 2,4-cyclodiphosphate synthase (EC 4.6.1.12). Genes: ispF (ACCUM_2099, A0A5S4EI75)
  4-CDP-2-C-methyl-D-erythritol 2-phosphate = 2-C-methyl-D-erythritol 2,4-cyclic diphosphate + CMP [RHEA:23864]
Step 5 of 6: (E)-4-hydroxy-3-methylbut-2-enyl-diphosphate synthase (flavodoxin) (EC 1.17.7.3). Genes: ispG (ACCUM_0695, A0A5S4ETP6)
  (2E)-4-hydroxy-3-methylbut-2-enyl diphosphate + oxidized [flavodoxin] + H2O + 2 H(+) = 2-C-methyl-D-erythritol 2,4-cyclic diphosphate + reduced [flavodoxin] [RHEA:43604]
Step 6 of 6: 4-hydroxy-3-methylbut-2-enyl diphosphate reductase (EC 1.17.7.4). Genes: ispH (ACCUM_2920, A0A5S4EQ59)
  isopentenyl diphosphate + 2 oxidized [2Fe-2S]-[ferredoxin] + H2O = (2E)-4-hydroxy-3-methylbut-2-enyl diphosphate + 2 reduced [2Fe-2S]-[ferredoxin] + 2 H(+) [RHEA:24488]
  dimethylallyl diphosphate + 2 oxidized [2Fe-2S]-[ferredoxin] + H2O = (2E)-4-hydroxy-3-methylbut-2-enyl diphosphate + 2 reduced [2Fe-2S]-[ferredoxin] + 2 H(+) [RHEA:24825]
